UDP-N-acetyl-alpha-D-glucosamine biosynthesis in Falsiroseomonas bella

Class: Nucleotide-sugar biosynthesis. Proteins placed by automatic annotation (unreviewed entries).

Sub-pathway: UDP-N-acetyl-alpha-D-glucosamine from N-acetyl-alpha-D-glucosamine 1-phosphate
Step 1 of 1: UDP-N-acetylglucosamine diphosphorylase (EC 2.7.7.23); glucosamine-1-phosphate N-acetyltransferase (EC 2.3.1.157). Genes: glmU (DFH01_10470, A0A317FI83)
  N-acetyl-alpha-D-glucosamine 1-phosphate + UTP + H(+) = UDP-N-acetyl-alpha-D-glucosamine + diphosphate [RHEA:13509]
  alpha-D-glucosamine 1-phosphate + acetyl-CoA = N-acetyl-alpha-D-glucosamine 1-phosphate + CoA + H(+) [RHEA:13725]
